MapMan bin: Coenzyme metabolism > tetrahydrofolate metabolism > tetrahydrofolate (THF) interconversions > bifunctional 5,10-methylene-THF dehydrogenase and 5,10-methenyl-THF cyclohydrolase
Species: Aegilops tauschii
Database: MapMan bin assignment (PLAZA 5.0)
Identifier: 7.5.7.2
Parent bin: Coenzyme metabolism > tetrahydrofolate metabolism > tetrahydrofolate (THF) interconversions

Genes assigned to this bin (3):
- AET1Gv20247300
- AET5Gv20458200
- AET6Gv20177100
